Organism: Metallosphaera sedula DSM 5348, genome GCA_000016605.1 (Crenarchaeota); 5 of 12 orthologous groups of one pathway present.

- MenH, 2-succinyl-6-hydroxy-2,4-cyclohexadiene-1-carboxylate synthase (COG0596; EC 4.2.99.20): Msed_2058 (ABP96198.1, 199 aa), Msed_2122 (ABP96261.1, 249 aa)
  5-enolpyruvoyl-6-hydroxy-2-succinyl-cyclohex-3-ene-1-carboxylate = (1R,6R)-6-hydroxy-2-succinyl-cyclohexa-2,4-diene-1-carboxylate + pyruvate
- MenE/FadK, O-succinylbenzoic acid-CoA ligase (COG0318; EC 6.2.1.26): Msed_0394 (ABP94571.1, 549 aa), Msed_0401 (ABP94578.1, 535 aa), Msed_1015 (ABP95183.1, 498 aa), Msed_1224 (ABP95385.1, 699 aa), Msed_1615 (ABP95770.1, 449 aa)
  2-succinylbenzoate + ATP + CoA = 2-succinylbenzoyl-CoA + AMP + diphosphate
- FadM, 1,4-dihydroxy-2-naphthoyl-CoA hydrolase (COG0824; EC 3.1.2.28): Msed_1345 (ABP95503.1, 167 aa)
  1,4-dihydroxy-2-naphthoyl-CoA + H2O = 1,4-dihydroxy-2-naphthoate + CoA + H(+)
- MenA, 1,4-dihydroxy-2-naphthoate polyprenyltransferase (COG1575; EC 2.5.1.74): Msed_1036 (ABP95201.1, 301 aa)
  an all-trans-polyprenyl diphosphate + 1,4-dihydroxy-2-naphthoate + H(+) = a 2-demethylmenaquinol + CO2 + diphosphate
- MqnD, 1,4-dihydroxy-6-naphtoate synthase (COG2107; EC 4.1.-.-): Msed_0779 (ABP94954.1, 288 aa)
Not found in this genome: MenF (COG1169), MenD (COG1165), MenC (COG1441), MenB (COG0447), MqnA (COG1427), Add (COG1816), MtnN (COG0775)

Pathway or system: Menaquinone biosynthesis.
